Organism: Pandoraea communis. Proteins placed by automatic annotation (unreviewed entries).

Sub-pathway: xanthine from guanine
Step 1 of 1: guanine deaminase (EC 3.5.4.3). Genes: PCO31111_03839 (A0A5E4XE82)
  guanine + H2O + H(+) = xanthine + NH4(+) [RHEA:14665]

Pathway: guanine degradation (purine metabolism) in Pandoraea communis.
